One subsystem of Gut microbiome atlas model msp_1266, a genome-scale metabolic model of [Acidiphilium] sp. CAG:727 (metagenomic species pangenome msp_1266): 151 reactions.
The model file names no subsystems; reactions are grouped by the subsystem or pathway that their identifiers have in BiGG, VMH, KEGG or MetaCyc, so a group may be only a fragment of its pathway.

1. t_Cl
   Cl- [boundary] <=> Cl- [cytosol]

2. t_Sulfate
   Sulfate [boundary] <=> Sulfate [cytosol]

3. t_Cu2+
   Cu2+ [boundary] <=> Cu2+ [cytosol]

4. t_Mg
   Mg [boundary] <=> Mg [cytosol]

5. t_Ca2+
   Ca2+ [boundary] <=> Ca2+ [cytosol]

6. t_NH3
   NH3 [boundary] <=> NH3 [cytosol]

7. t_H2O
   H2O [boundary] <=> H2O [cytosol]

8. t_Biomass
   Biomass [boundary] <=> Biomass [cytosol]

9. t_D-Lactate
   D-Lactate [boundary] <=> D-Lactate [cytosol]

10. t_Ethanol
   Ethanol [boundary] <=> Ethanol [cytosol]

11. t_Formate
   Formate [boundary] <=> Formate [cytosol]

12. t_H2
   H2 [boundary] <=> H2 [cytosol]

13. t_Nitrite
   Nitrite [boundary] <=> Nitrite [cytosol]

14. t_Phosphate
   Phosphate [boundary] <=> Phosphate [cytosol]

15. t_Propionate
   Propionate [boundary] <=> Propionate [cytosol]

16. t_O2
   O2 [boundary] <=> O2 [cytosol]

17. t_D-Glucose
   D-Glucose [boundary] <=> D-Glucose [cytosol]

18. t_CO2
   CO2 [boundary] <=> CO2 [cytosol]

19. t_Acetate
   Acetate [boundary] <=> Acetate [cytosol]

20. t_Succinate
   Succinate [boundary] <=> Succinate [cytosol]

21. t_(S,S)-2,3-Butanediol
   (S,S)-2,3-Butanediol [boundary] <=> (S,S)-2,3-Butanediol [cytosol]

22. t_BDOH
   BDOH [boundary] <=> BDOH [cytosol]

23. t_H2S
   H2S [boundary] <=> H2S [cytosol]

24. t_Fe2
   Fe2+ [boundary] <=> Fe2+ [cytosol]

25. t_fe3
   fe3 [boundary] <=> fe3 [cytosol]

26. t_Acetaldehyde
   Acetaldehyde [boundary] <=> Acetaldehyde [cytosol]

27. t_Adenosine
   Adenosine [boundary] <=> Adenosine [cytosol]

28. t_AMP
   AMP [boundary] <=> AMP [cytosol]

29. t_Amylotriose
   Amylotriose [boundary] <=> Amylotriose [cytosol]

30. t_BIOT
   BIOT [boundary] <=> BIOT [cytosol]

31. t_Cytidine
   Cytidine [boundary] <=> Cytidine [cytosol]

32. t_Cytosine
   Cytosine [boundary] <=> Cytosine [cytosol]

33. t_DAlanine
   D-Alanine [boundary] <=> D-Alanine [cytosol]

34. t_Deoxyadenosine
   Deoxyadenosine [boundary] <=> Deoxyadenosine [cytosol]

35. t_Deoxycytidine
   Deoxycytidine [boundary] <=> Deoxycytidine [cytosol]

36. t_Deoxyguanosine
   Deoxyguanosine [boundary] <=> Deoxyguanosine [cytosol]

37. t_Deoxyinosine
   Deoxyinosine [boundary] <=> Deoxyinosine [cytosol]

38. t_Deoxyuridine
   Deoxyuridine [boundary] <=> Deoxyuridine [cytosol]

39. t_DRibose
   D-Ribose [boundary] <=> D-Ribose [cytosol]

40. t_Glycerol
   Glycerol [boundary] <=> Glycerol [cytosol]

41. t_GSH
   GSH [boundary] <=> GSH [cytosol]

42. t_Guanine
   Guanine [boundary] <=> Guanine [cytosol]

43. t_Heme
   Heme [boundary] <=> Heme [cytosol]

44. t_Homocysteine
   Homocysteine [boundary] <=> Homocysteine [cytosol]

45. t_HYXN
   HYXN [boundary] <=> HYXN [cytosol]

46. t_Inosine
   Inosine [boundary] <=> Inosine [cytosol]

47. t_LACT
   LACT [boundary] <=> LACT [cytosol]

48. t_LAlanine
   L-Alanine [boundary] <=> L-Alanine [cytosol]

49. t_LArabinose
   L-Arabinose [boundary] <=> L-Arabinose [cytosol]

50. t_LArginine
   L-Arginine [boundary] <=> L-Arginine [cytosol]

51. t_LAsparagine
   L-Asparagine [boundary] <=> L-Asparagine [cytosol]

52. t_LAspartate
   L-Aspartate [boundary] <=> L-Aspartate [cytosol]

53. t_LCysteine
   L-Cysteine [boundary] <=> L-Cysteine [cytosol]

54. t_LGlutamate
   L-Glutamate [boundary] <=> L-Glutamate [cytosol]

55. t_LGlutamine
   L-Glutamine [boundary] <=> L-Glutamine [cytosol]

56. t_LHistidine
   L-Histidine [boundary] <=> L-Histidine [cytosol]

57. t_LInositol
   L-Inositol [boundary] <=> L-Inositol [cytosol]

58. t_LIsoleucine
   L-Isoleucine [boundary] <=> L-Isoleucine [cytosol]

59. t_LLeucine
   L-Leucine [boundary] <=> L-Leucine [cytosol]

60. t_LLysine
   L-Lysine [boundary] <=> L-Lysine [cytosol]

61. t_LMethionine
   L-Methionine [boundary] <=> L-Methionine [cytosol]

62. t_LPhenylalanine
   L-Phenylalanine [boundary] <=> L-Phenylalanine [cytosol]

63. t_LThreonine
   L-Threonine [boundary] <=> L-Threonine [cytosol]

64. t_LTryptophan
   L-Tryptophan [boundary] <=> L-Tryptophan [cytosol]

65. t_LTyrosine
   L-Tyrosine [boundary] <=> L-Tyrosine [cytosol]

66. t_LValine
   L-Valine [boundary] <=> L-Valine [cytosol]

67. t_Maltose
   Maltose [boundary] <=> Maltose [cytosol]

68. t_Niacin
   Niacin [boundary] <=> Niacin [cytosol]

69. t_Ornithine
   Ornithine [boundary] <=> Ornithine [cytosol]

70. t_PPi
   PPi [boundary] <=> PPi [cytosol]

71. t_Pyridoxol
   Pyridoxol [boundary] <=> Pyridoxol [cytosol]

72. t_XAN
   XAN [boundary] <=> XAN [cytosol]

73. t_5Deoxyadenosine
   5'-Deoxyadenosine [boundary] <=> 5'-Deoxyadenosine [cytosol]

74. t_Acetoacetate
   Acetoacetate [boundary] <=> Acetoacetate [cytosol]

75. t_Calomide
   Calomide [boundary] <=> Calomide [cytosol]

76. t_Cbl
   Cbl [boundary] <=> Cbl [cytosol]

77. t_Citrate
   Citrate [boundary] <=> Citrate [cytosol]

78. t_CysGly
   Cys-Gly [boundary] <=> Cys-Gly [cytosol]

79. t_Glycine
   Glycine [boundary] <=> Glycine [cytosol]

80. t_Glycolaldehyde
   Glycolaldehyde [boundary] <=> Glycolaldehyde [cytosol]

81. t_LProline
   L-Proline [boundary] <=> L-Proline [cytosol]

82. t_Maltohexaose
   Maltohexaose [boundary] <=> Maltohexaose [cytosol]

83. t_Methanol
   Methanol [boundary] <=> Methanol [cytosol]

84. t_NAcetylDglucosamine
   N-Acetyl-D-glucosamine [boundary] <=> N-Acetyl-D-glucosamine [cytosol]

85. t_PM
   PM [boundary] <=> PM [cytosol]

86. t_Putrescine
   Putrescine [boundary] <=> Putrescine [cytosol]

87. t_Pyridoxal
   Pyridoxal [boundary] <=> Pyridoxal [cytosol]

88. t_Riboflavin
   Riboflavin [boundary] <=> Riboflavin [cytosol]

89. t_Sorbitol
   Sorbitol [boundary] <=> Sorbitol [cytosol]

90. t_Spermidine
   Spermidine [boundary] <=> Spermidine [cytosol]

91. t_Sucrose
   Sucrose [boundary] <=> Sucrose [cytosol]

92. t_Taurine
   Taurine [boundary] <=> Taurine [cytosol]

93. t_Thiamin
   Thiamin [boundary] <=> Thiamin [cytosol]

94. t_Thymidine
   Thymidine [boundary] <=> Thymidine [cytosol]

95. t_Uracil
   Uracil [boundary] <=> Uracil [cytosol]

96. t_Uridine
   Uridine [boundary] <=> Uridine [cytosol]

97. t_Mn2+
   Mn2+ [boundary] <=> Mn2+ [cytosol]

98. t_Formaldehyde
   Formaldehyde [boundary] <=> Formaldehyde [cytosol]

99. t_Fumarate
   Fumarate [boundary] <=> Fumarate [cytosol]

100. t_Oxidized glutathione
   Oxidized glutathione [boundary] <=> Oxidized glutathione [cytosol]

101. t_Adenine
   Adenine [boundary] <=> Adenine [cytosol]

102. t_Nicotinamide
   Nicotinamide [boundary] <=> Nicotinamide [cytosol]

103. t_4-Hydroxybenzoate
   4-Hydroxybenzoate [boundary] <=> 4-Hydroxybenzoate [cytosol]

104. t_Co2+
   Co2+ [boundary] <=> Co2+ [cytosol]

105. t_D-Glutamate
   D-Glutamate [boundary] <=> D-Glutamate [cytosol]

106. t_Chorismate
   Chorismate [boundary] <=> Chorismate [cytosol]

107. t_Folate
   Folate [boundary] <=> Folate [cytosol]

108. t_N-Acetyl-D-mannosamine
   N-Acetyl-D-mannosamine [boundary] <=> N-Acetyl-D-mannosamine [cytosol]

109. t_Siroheme
   Siroheme [boundary] <=> Siroheme [cytosol]

110. t_Menaquinone 7
   Menaquinone 7 [boundary] <=> Menaquinone 7 [cytosol]

111. NADH dehydrogenase (menaquinone-7 & 4 protons), EC 1.6.5.3
   NADH [cytosol] + 5 H+ [cytosol] + Menaquinone 7 [cytosol] => NAD [cytosol] + mql7 [cytosol] + 4 H+ [extracellularC]

112. NADH dehydrogenase (Menaquinone 7 & 2 protons)
   NADH [cytosol] + 3 H+ [cytosol] + Menaquinone 7 [cytosol] => NAD [cytosol] + mql7 [cytosol] + 2 H+ [extracellularC]

113. t_2-Demethylmenaquinone 8
   2-Demethylmenaquinone 8 [boundary] <=> 2-Demethylmenaquinone 8 [cytosol]

114. NADH dehydrogenase (demethylmenaquinone-8 & 3 protons) (periplasm), EC 1.6.5.3
   NADH [cytosol] + 2-Demethylmenaquinone 8 [cytosol] + H+ [extracellularC] => NAD [cytosol] + 2-Demethylmenaquinol 8 [cytosol]

115. NADH dehydrogenase (demethylmenaquinone-8 & 2.8 protons), EC 1.6.5.3
   NADH [cytosol] + 3.8 H+ [cytosol] + 2-Demethylmenaquinone 8 [cytosol] => NAD [cytosol] + 2-Demethylmenaquinol 8 [cytosol] + 2.8 H+ [extracellularC]

116. t_Menaquinone 8
   Menaquinone 8 [boundary] <=> Menaquinone 8 [cytosol]

117. NADH dehydrogenase (menaquinone-8 & 3 protons) (periplasm), EC 1.6.5.3
   NADH [cytosol] + 4 H+ [cytosol] + Menaquinone 8 [cytosol] => NAD [cytosol] + Menaquinol 8 [cytosol] + 3 H+ [extracellularC]

118. NADH dehydrogenase (menaquinone-8 & 2 protons), EC 1.6.5.3
   NADH [cytosol] + 3 H+ [cytosol] + Menaquinone 8 [cytosol] => NAD [cytosol] + Menaquinol 8 [cytosol] + 2 H+ [extracellularC]

119. t_Ubiquinone-8
   Ubiquinone-8 [boundary] <=> Ubiquinone-8 [cytosol]

120. t_2-Oxobutyrate
   2-Oxobutyrate [boundary] <=> 2-Oxobutyrate [cytosol]

121. t_3MOP
   3MOP [boundary] <=> 3MOP [cytosol]

122. t_ABEE
   ABEE [boundary] <=> ABEE [cytosol]

123. t_Neu5Ac
   Neu5Ac [boundary] <=> Neu5Ac [cytosol]

124. t_Glycerol-3-phosphate
   Glycerol-3-phosphate [boundary] <=> Glycerol-3-phosphate [cytosol]

125. t_H+
   H+ [boundary] <=> H+ [cytosol]

126. t_Nicotinamide ribonucleotide
   Nicotinamide ribonucleotide [boundary] <=> Nicotinamide ribonucleotide [cytosol]

127. t_PAN
   PAN [boundary] <=> PAN [cytosol]

128. t_Pyridoxal phosphate
   Pyridoxal phosphate [boundary] <=> Pyridoxal phosphate [cytosol]

129. t_Zn2+
   Zn2+ [boundary] <=> Zn2+ [cytosol]

130. t_1,2-Diacyl-sn-glycerol dioctadecanoyl
   1,2-Diacyl-sn-glycerol dioctadecanoyl [boundary] <=> 1,2-Diacyl-sn-glycerol dioctadecanoyl [cytosol]

131. t_meso-2,6-Diaminopimelate
   meso-2,6-Diaminopimelate [boundary] <=> meso-2,6-Diaminopimelate [cytosol]

132. t_L-Serine
   L-Serine [boundary] <=> L-Serine [cytosol]

133. t_D-Fructose
   D-Fructose [boundary] <=> D-Fructose [cytosol]

134. t_D-Mannose
   D-Mannose [boundary] <=> D-Mannose [cytosol]

135. t_L-Rhamnose
   L-Rhamnose [boundary] <=> L-Rhamnose [cytosol]

136. t_beta D-Galactose
   beta D-Galactose [boundary] <=> beta D-Galactose [cytosol]

137. t_L-Fucose
   L-Fucose [boundary] <=> L-Fucose [cytosol]

138. t_Arabinan
   Arabinan [boundary] <=> Arabinan [cytosol]

139. t_Starch
   Starch [boundary] <=> Starch [cytosol]

140. t_octanoate
   octanoate [boundary] <=> octanoate [cytosol]

141. t_Amylose
   Amylose [boundary] <=> Amylose [cytosol]

142. t_Raffinose_Melitose
   Melitose [boundary] <=> Melitose [cytosol]

143. t_Isovaleric_acid
   Isovaleric acid [boundary] <=> Isovaleric acid [cytosol]

144. t_H2O2
   H2O2 [boundary] <=> H2O2 [cytosol]

145. t_Nitric_oxide
   NO [boundary] <=> NO [cytosol]

146. NADH dehydrogenase (ubiquinone-8 & 3 protons) (periplasm), EC 1.6.5.3
   NADH [cytosol] + 4 H+ [cytosol] + Ubiquinone-8 [cytosol] => NAD [cytosol] + Ubiquinol-8 [cytosol] + 3 H+ [extracellularC]

147. NADH:ubiquinone oxidoreductase, EC 1.6.5.3, 1.6.99.3
   QH2 [cytosol] => Q [cytosol] + 2 H+ [extracellularC]

148. NADH dehydrogenase (ubiquinone-8 & 4 protons), EC 1.6.5.3
   NADH [cytosol] + 5 H+ [cytosol] + Ubiquinone-8 [cytosol] => NAD [cytosol] + Ubiquinol-8 [cytosol] + 4 H+ [extracellularC]

149. NADH dehydrogenase (methylmenaquinone-7 & 4 protons), EC 1.6.5.3
   NADH [cytosol] + 5 H+ [cytosol] + methylmenaquinone 7 [cytosol] => NAD [cytosol] + methymenaquinol 7 [cytosol] + 4 H+ [extracellularC]

150. NADH dehydrogenase (ubiquinone-8 & 3.5 protons), EC 1.6.5.3
   NADH [cytosol] + 4.5 H+ [cytosol] + Ubiquinone-8 [cytosol] => NAD [cytosol] + Ubiquinol-8 [cytosol] + 3.5 H+ [extracellularC]

151. t_Sulfite
   Sulfite [boundary] <=> Sulfite [cytosol]

Subsystem: Transport